Organism: Hyphomonas pacifica. Proteins placed by automatic annotation (unreviewed entries).

Member: acyl phosphate:glycerol-3-phosphate acyltransferase (EC 2.3.1.275). Genes: plsY (HY3_01365, A0A062U4R9)
  an acyl phosphate + sn-glycerol 3-phosphate = a 1-acyl-sn-glycero-3-phosphate + phosphate [RHEA:34075]
Member: phosphate acyltransferase (EC 2.3.1.274). Genes: plsX (HY3_10410, A0A8B2PRY2)
  a fatty acyl-[ACP] + phosphate = an acyl phosphate + holo-[ACP] [RHEA:42292]

Pathway: phospholipid metabolism (lipid metabolism) in Hyphomonas pacifica.
